# Monobactam biosynthesis - Bacillus megaterium NBRC 15308 = ATCC 14581
KEGG pathway bmeg00261
Organism: Bacillus megaterium NBRC 15308 = ATCC 14581 (Prokaryotes > Bacteria > Bacilli > Priestia)
Projected from a reference pathway through KEGG orthologs, so not all of it need apply to this organism.
Class: Metabolism > Biosynthesis of other secondary metabolites

Monobactams are beta-lactam antibiotics containing a monocyclic beta-lactam nucleus, which is structurally different from penicillin and cephalosporin core structures with another fused ring. This diagram shows biosynthesis of nocardicin A, a naturally occurring monobactam, via the pentapeptide formed by condensation of L-4-hydroxyphenylglycine (L-pHPG), L-arginine and L-serine. Other naturally occurring monobactams are also shown but the biosynthetic pathway is not yet fully characterized. Sulfazecin and other 3-aminomonobactamic acid derivatives are derived from serine or threonine, and tabtoxinine-beta-lactam is a phytotoxin. Aztreonam, a synthetic monobactam originally isolated as SQ 26,180 from Chromobacterium violaceum, is the first clinically used monobactam.

Reactions
- L-Aspartate => 4-Phospho-L-aspartate. ATP + L-Aspartate <=> ADP + 4-Phospho-L-aspartate (R00480, EC 2.7.2.4). Catalysed by aspartate kinase: BG04_1055, BG04_1718, BG04_4442.
- Sulfate => Adenylyl sulfate. ATP + Sulfate <=> Diphosphate + Adenylyl sulfate (R00529, EC 2.7.7.4). Catalysed by sulfate adenylyltransferase: sat (BG04_1918).
- Pyruvate + L-Aspartate 4-semialdehyde => (2S,4S)-4-Hydroxy-2,3,4,5-tetrahydrodipicolinate. L-Aspartate 4-semialdehyde + Pyruvate <=> (2S,4S)-4-Hydroxy-2,3,4,5-tetrahydrodipicolinate + H2O (R10147, EC 4.3.3.7). Catalysed by 4-hydroxy-tetrahydrodipicolinate synthase: dapA (BG04_1054), dapA (BG04_2543), dapA (BG04_4014), BG04_5917.
- (2S,4S)-4-Hydroxy-2,3,4,5-tetrahydrodipicolinate => 2,3,4,5-Tetrahydrodipicolinate. 2,3,4,5-Tetrahydrodipicolinate + NAD+ + H2O <=> (2S,4S)-4-Hydroxy-2,3,4,5-tetrahydrodipicolinate + NADH + H+ (R04198, EC 1.17.1.8). Catalysed by 4-hydroxy-tetrahydrodipicolinate reductase: dapB (BG04_3678).
- (2S,4S)-4-Hydroxy-2,3,4,5-tetrahydrodipicolinate => 2,3,4,5-Tetrahydrodipicolinate. 2,3,4,5-Tetrahydrodipicolinate + NADP+ + H2O <=> (2S,4S)-4-Hydroxy-2,3,4,5-tetrahydrodipicolinate + NADPH + H+ (R04199, EC 1.17.1.8). Catalysed by 4-hydroxy-tetrahydrodipicolinate reductase: dapB.

Other genes on the map
- asd (BG04_1056): aspartate-semialdehyde dehydrogenase [K00133; EC 1.2.1.11]
